# Peptidoglycan biosynthesis - Companilactobacillus pabuli
KEGG pathway cpab00550
Organism: Companilactobacillus pabuli (Prokaryotes > Bacteria > Bacilli > Companilactobacillus)
Genes are placed on KEGG's reference pathway by orthology. The organism may not use every step.
Class: Metabolism > Glycan biosynthesis and metabolism

Peptidoglycan is a macromolecule made of long aminosugar strands cross-linked by short peptides. It forms the cell wall in bacteria surrounding the cytoplasmic membrane. The glycan strands are typically comprised of repeating N-acetylglucosamine (GlcNAc) and N-acetylmuramic acid (MurNAc) disaccharides. Each MurNAc is linked to a peptide of three to five amino acid residues. Disaccharide subunits are first assembled on the cytoplasmic side of the bacterial membrane on a polyisoprenoid anchor (lipid I and II). Polymerization of disaccharide subunits by transglycosylases and cross-linking of glycan strands by transpeptidases occur on the other side of the membrane. Bacterial cell wall biosynthesis inhibitors form a major class of antibiotics.

Reactions
  UDP-N-acetyl-alpha-D-glucosamine => UDP-N-acetyl-3-(1-carboxyvinyl)-D-glucosamine. Phosphoenolpyruvate + UDP-N-acetyl-alpha-D-glucosamine <=> UDP-N-acetyl-3-(1-carboxyvinyl)-D-glucosamine + Orthophosphate (R00660, EC 2.5.1.7). Catalysed by UDP-N-acetylglucosamine 1-carboxyvinyltransferase: murA (G6534_03765), G6534_08600.
  UDP-N-acetyl-3-(1-carboxyvinyl)-D-glucosamine => UDP-N-acetylmuramate. UDP-N-acetylmuramate + NAD+ <=> UDP-N-acetyl-3-(1-carboxyvinyl)-D-glucosamine + NADH + H+ (R03191, EC 1.3.1.98). Catalysed by UDP-N-acetylmuramate dehydrogenase: murB (G6534_02785).
  UDP-N-acetylmuramate => UDP-N-acetylmuramoyl-L-alanine. ATP + UDP-N-acetylmuramate + L-Alanine <=> ADP + Orthophosphate + UDP-N-acetylmuramoyl-L-alanine (R03193, EC 6.3.2.8). Catalysed by UDP-N-acetylmuramate--alanine ligase: G6534_07055.
  UDP-N-acetylmuramoyl-L-alanine => UDP-N-acetylmuramoyl-L-alanyl-D-glutamate. ATP + UDP-N-acetylmuramoyl-L-alanine + D-Glutamate <=> ADP + Orthophosphate + UDP-N-acetylmuramoyl-L-alanyl-D-glutamate (R02783, EC 6.3.2.9). Catalysed by UDP-N-acetylmuramoylalanine--D-glutamate ligase: G6534_03920.
  UDP-N-acetylmuramoyl-L-alanyl-gamma-D-glutamyl-L-lysine + D-Alanyl-D-alanine => UDPMurNAc(oyl-L-Ala-D-gamma-Glu-L-Lys-D-Ala-D-Ala). ATP + UDP-N-acetylmuramoyl-L-alanyl-gamma-D-glutamyl-L-lysine + D-Alanyl-D-alanine <=> ADP + Orthophosphate + UDPMurNAc(oyl-L-Ala-D-gamma-Glu-L-Lys-D-Ala-D-Ala) (R04573, EC 6.3.2.10). Catalysed by UDP-N-acetylmuramoyl-tripeptide--D-alanyl-D-alanine ligase: G6534_08580.
  UDPMurNAc(oyl-L-Ala-D-gamma-Glu-L-Lys-D-Ala-D-Ala) + di-trans,poly-cis-Undecaprenyl phosphate => MurAc(oyl-L-Ala-D-gamma-Glu-L-Lys-D-Ala-D-Ala)-diphospho-undecaprenol. UDPMurNAc(oyl-L-Ala-D-gamma-Glu-L-Lys-D-Ala-D-Ala) + di-trans,poly-cis-Undecaprenyl phosphate <=> UMP + MurAc(oyl-L-Ala-D-gamma-Glu-L-Lys-D-Ala-D-Ala)-diphospho-undecaprenol (R05629, EC 2.7.8.13). Catalysed by phospho-N-acetylmuramoyl-pentapeptide-transferase: G6534_03915.
  MurAc(oyl-L-Ala-D-gamma-Glu-L-Lys-D-Ala-D-Ala)-diphospho-undecaprenol => Undecaprenyl-diphospho-N-acetylmuramoyl-(N-acetylglucosamine)-L-alanyl-gamma-D-glutamyl-L-lysyl-D-alanyl-D-alanine. MurAc(oyl-L-Ala-D-gamma-Glu-L-Lys-D-Ala-D-Ala)-diphospho-undecaprenol + UDP-N-acetyl-alpha-D-glucosamine <=> Undecaprenyl-diphospho-N-acetylmuramoyl-(N-acetylglucosamine)-L-alanyl-gamma-D-glutamyl-L-lysyl-D-alanyl-D-alanine + UDP (R05662, EC 2.4.1.227). Catalysed by UDP-N-acetylglucosamine--N-acetylmuramyl-(pentapeptide) pyrophosphoryl-undecaprenol N-acetylglucosamine transferase: murG (G6534_03925).
  Undecaprenyl-diphospho-N-acetylmuramoyl-(N-acetylglucosamine)-L-alanyl-gamma-D-glutamyl-L-lysyl-D-alanyl-D-alanine => Undecaprenyl-diphospho-N-acetylmuramoyl-(N-acetylglucosamine)-L-alanyl-D-isoglutaminyl-L-lysyl-D-alanyl-D-alanine. ATP + Undecaprenyl-diphospho-N-acetylmuramoyl-(N-acetylglucosamine)-L-alanyl-gamma-D-glutamyl-L-lysyl-D-alanyl-D-alanine + Ammonia <=> ADP + Orthophosphate + Undecaprenyl-diphospho-N-acetylmuramoyl-(N-acetylglucosamine)-L-alanyl-D-isoglutaminyl-L-lysyl-D-alanyl-D-alanine (R05030, EC 6.3.5.13). Catalysed by lipid II isoglutaminyl synthase (glutamine-hydrolysing): G6534_10475; lipid II isoglutaminyl synthase (glutamine-hydrolysing): G6534_03690.
  UDP-N-acetylmuramoyl-L-alanyl-D-glutamate => UDP-N-acetylmuramoyl-L-alanyl-gamma-D-glutamyl-meso-2,6-diaminopimelate. ATP + UDP-N-acetylmuramoyl-L-alanyl-D-glutamate + meso-2,6-Diaminoheptanedioate <=> ADP + Orthophosphate + UDP-N-acetylmuramoyl-L-alanyl-gamma-D-glutamyl-meso-2,6-diaminopimelate (R02788, EC 6.3.2.13). Catalysed by UDP-N-acetylmuramoyl-L-alanyl-D-glutamate--2,6-diaminopimelate ligase: G6534_10385.
  UDP-N-acetylmuramoyl-L-alanyl-gamma-D-glutamyl-meso-2,6-diaminopimelate + D-Alanyl-D-alanine => UDP-N-acetylmuramoyl-L-alanyl-D-glutamyl-6-carboxy-L-lysyl-D-alanyl-D-alanine. ATP + UDP-N-acetylmuramoyl-L-alanyl-gamma-D-glutamyl-meso-2,6-diaminopimelate + D-Alanyl-D-alanine <=> ADP + Orthophosphate + UDP-N-acetylmuramoyl-L-alanyl-D-glutamyl-6-carboxy-L-lysyl-D-alanyl-D-alanine (R04617, EC 6.3.2.10). Catalysed by UDP-N-acetylmuramoyl-tripeptide--D-alanyl-D-alanine ligase: G6534_08580.
  UDP-N-acetylmuramoyl-L-alanyl-D-glutamyl-6-carboxy-L-lysyl-D-alanyl-D-alanine + di-trans,poly-cis-Undecaprenyl phosphate => Undecaprenyl-diphospho-N-acetylmuramoyl-L-alanyl-D-glutamyl-meso-2,6-diaminopimeloyl-D-alanyl-D-alanine. UDP-N-acetylmuramoyl-L-alanyl-D-glutamyl-6-carboxy-L-lysyl-D-alanyl-D-alanine + di-trans,poly-cis-Undecaprenyl phosphate <=> UMP + Undecaprenyl-diphospho-N-acetylmuramoyl-L-alanyl-D-glutamyl-meso-2,6-diaminopimeloyl-D-alanyl-D-alanine (R05630, EC 2.7.8.13). Catalysed by phospho-N-acetylmuramoyl-pentapeptide-transferase: G6534_03915.
  Undecaprenyl-diphospho-N-acetylmuramoyl-L-alanyl-D-glutamyl-meso-2,6-diaminopimeloyl-D-alanyl-D-alanine => Undecaprenyl-diphospho-N-acetylmuramoyl-(N-acetylglucosamine)-L-alanyl-D-glutamyl-meso-2,6-diaminopimeloyl-D-alanyl-D-alanine. Undecaprenyl-diphospho-N-acetylmuramoyl-L-alanyl-D-glutamyl-meso-2,6-diaminopimeloyl-D-alanyl-D-alanine + UDP-N-acetyl-alpha-D-glucosamine <=> Undecaprenyl-diphospho-N-acetylmuramoyl-(N-acetylglucosamine)-L-alanyl-D-glutamyl-meso-2,6-diaminopimeloyl-D-alanyl-D-alanine + UDP (R05032, EC 2.4.1.227). Catalysed by UDP-N-acetylglucosamine--N-acetylmuramyl-(pentapeptide) pyrophosphoryl-undecaprenol N-acetylglucosamine transferase: murG.
  UDP-N-acetyl-3-(1-carboxyvinyl)-D-glucosamine => UDP-N-acetylmuramate. UDP-N-acetylmuramate + NADP+ <=> UDP-N-acetyl-3-(1-carboxyvinyl)-D-glucosamine + NADPH + H+ (R03192, EC 1.3.1.98). Catalysed by UDP-N-acetylmuramate dehydrogenase: murB.
  D-Alanine <=> D-Alanyl-D-alanine. ATP + 2 D-Alanine <=> ADP + Orthophosphate + D-Alanyl-D-alanine (R01150, EC 6.3.2.4). Catalysed by D-alanine-D-alanine ligase: G6534_09420.
  di-trans,poly-cis-Undecaprenyl diphosphate => di-trans,poly-cis-Undecaprenyl phosphate. di-trans,poly-cis-Undecaprenyl diphosphate + H2O <=> di-trans,poly-cis-Undecaprenyl phosphate + Orthophosphate (R05627, EC 3.6.1.27). Catalysed by undecaprenyl-diphosphatase: G6534_02185.

Other genes on the map
  G6534_05220: penicillin-binding protein [K05366; EC 2.4.99.28, 3.4.16.4]
  G6534_07130: PBP1A family penicillin-binding protein [K12555; EC 2.4.99.28, 3.4.16.4]
  G6534_10805: glycosyl transferase family 51 [K18770; EC 2.4.99.28, 3.4.16.4]
  G6534_04080: FtsW/RodA/SpoVE family cell cycle protein [K03588; EC 2.4.99.28]
  G6534_03790: rod shape-determining protein RodA [K05837; EC 2.4.99.28]
  G6534_03910: penicillin-binding protein [K08724]
  G6534_06860: penicillin-binding protein 2 [K21465]
  G6534_10390: D-alanyl-D-alanine carboxypeptidase [K07258; EC 3.4.16.4]
  G6534_07470: penicillin-binding protein [K03693]
